Organism: Janibacter limosus. Proteins placed by automatic annotation (unreviewed entries).

Sub-pathway: D-glyceraldehyde 3-phosphate and beta-D-fructose 6-phosphate from D-ribose 5-phosphate and D-xylulose 5-phosphate (non-oxidative stage)
Step 2 of 3: transaldolase (EC 2.2.1.2). Genes: tal (EXU32_06100, A0A4P6MVK6)
  D-sedoheptulose 7-phosphate + D-glyceraldehyde 3-phosphate = D-erythrose 4-phosphate + beta-D-fructose 6-phosphate [RHEA:17053]

Sub-pathway: D-ribulose 5-phosphate from D-glucose 6-phosphate (oxidative stage)
Step 1 of 3: glucose-6-phosphate dehydrogenase (NADP(+)) (EC 1.1.1.49); glucose-6-phosphate dehydrogenase [NAD(P)(+)] (EC 1.1.1.363). Genes: zwf (EXU32_06090, A0A4P6MWS1)
  D-glucose 6-phosphate + NADP(+) = 6-phospho-D-glucono-1,5-lactone + NADPH + H(+) [RHEA:15841]
Step 2 of 3: 6-phosphogluconolactonase (EC 3.1.1.31). Genes: pgl (EXU32_06080, A0A4P6MQJ4)
  6-phospho-D-glucono-1,5-lactone + H2O = 6-phospho-D-gluconate + H(+) [RHEA:12556]

Pathway: pentose phosphate pathway (carbohydrate degradation) in Janibacter limosus.
